A KEGG organism pathway
Organism: Mus pahari (shrew mouse) (Eukaryotes > Animals > Mammals > Rodents)
Projected from a reference pathway through KEGG orthologs, so not all of it need apply to this organism.

Interactions and regulation (reference wiring, genes placed by orthology):
  Il25 activates the complex of Il17ra + Il17rb.
  The complex of Il17ra + Il17rb activates Tradd and the complex of Traf6 + Traf3ip2.
  Tradd activates Fadd.
  Fadd activates Casp3/Casp8.
  The complex of Traf6 + Traf3ip2 indirectly activates Nfkb1/Rela and Fos group (Fos, Fosb, Jun, Jund, Fosl1).
  Fos group induces expression of Il4, Il5, Il13, Ccl17 and 110331925 [CCL11].
  Nfkb1/Rela induces expression of Il4, Il5, Il13, Ccl17 and 110331925 [CCL11].
  Traf3ip2 activates Il17a and Il17ra.
  Il17a activates the complex of Il17ra + Il17rc.
  The complex of Il17ra + Il17rc indirectly activates Mapk1/Mapk3 and Gsk3b.
  The complex of Il17ra + Il17rc binds Traf3ip2.
  Traf3ip2 activates the complex of Traf5 + Traf2.
  Traf3ip2 activates Traf6 by ubiquitination.
  Traf6 activates the complex of Map3k7 + Tab3 + Tab2 and Cebpb.
  Traf6 indirectly activates Mapk11 group (Mapk11, Mapk13, Mapk14, Mapk12, Mapk10, Mapk9, Mapk8, Mapk1, Mapk3, Mapk6, Mapk4, Mapk7, Mapk15).
  The complex of Map3k7 + Tab3 + Tab2 activates the complex of Ikbkb + Chuk + Ikbkg by phosphorylation.
  The complex of Ikbkb + Chuk + Ikbkg phosphorylates Nfkbia.
  Mapk11 group activates Fos group.
  Fos group induces expression of 110330904 [CXCL1_2_3]/110330924 [CXCL1_2_3]/110330950 [CXCL1_2_3], Cxcl6, Cxcl10, 110332475 [CCL2]/110331924 [CCL2], Ccl20, Il6, Tnf, Ptgs2/110315297 [PTGS2], Csf3, Csf2, 110337034 [DEFB4]/110336192 [DEFB4]/110337095 [DEFB4], Muc5ac/Muc5b, S100a8, 110315548 [S100A9]/110315235 [S100A9]/110320988 [S100A9], Lcn2, 110327208 [MMP1], 110327820 [MMP3], Mmp9 and Mmp13.
  Cebpb induces expression of 110330904 [CXCL1_2_3]/110330924 [CXCL1_2_3]/110330950 [CXCL1_2_3], Cxcl6, Cxcl10, 110332475 [CCL2]/110331924 [CCL2], Ccl20, Il6, Tnf, Ptgs2/110315297 [PTGS2], Csf3, Csf2, 110337034 [DEFB4]/110336192 [DEFB4]/110337095 [DEFB4], Muc5ac/Muc5b, S100a8, 110315548 [S100A9]/110315235 [S100A9]/110320988 [S100A9], Lcn2, 110327208 [MMP1], 110327820 [MMP3], Mmp9 and Mmp13.
  The complex of Traf5 + Traf2 activates Elavl1.
  The complex of Traf5 + Traf2 inhibits Srsf1.
  Gsk3b inhibits Cebpb by phosphorylation.
  Mapk1/Mapk3 inhibits Cebpb by phosphorylation.
  Traf3 inhibits the complex of Il17ra + Il17rc.
  The complex of Tnfaip3 + Anapc5 inhibits Traf6.
  The complex of Tnfaip3 + Anapc5 binds the complex of Il17ra + Il17rc.
  Tbk1 inhibits Traf3ip2 by phosphorylation.
  Nfkb1/Rela induces expression of 110330904 [CXCL1_2_3]/110330924 [CXCL1_2_3]/110330950 [CXCL1_2_3], Cxcl6, Cxcl10, 110332475 [CCL2]/110331924 [CCL2], Ccl20, Il6, Tnf, Ptgs2/110315297 [PTGS2], Csf3, Csf2, 110337034 [DEFB4]/110336192 [DEFB4]/110337095 [DEFB4], Muc5ac/Muc5b, S100a8, 110315548 [S100A9]/110315235 [S100A9]/110320988 [S100A9], Lcn2, 110327208 [MMP1], 110327820 [MMP3], Mmp9 and Mmp13.
  Nfkb1/Rela dissociates from Nfkbia.
  Il17f activates the complex of Il17ra + Il17rc.
  Traf4 inhibits Traf3ip2.
  Ikbke activates Traf3ip2 by phosphorylation.
  Usp25 inhibits Traf6 and the complex of Traf5 + Traf2.
  Il17c activates the complex of Il17ra + Il17re.
  The complex of Il17ra + Il17re activates the complex of Traf6 + Traf3ip2.
  The complex of Traf6 + Traf3ip2 indirectly activates Nfkb1/Rela and Fos group.
  Fos group induces expression of Il1b and Ifng.
  Nfkb1/Rela induces expression of Il1b and Ifng.
  Il17b activates Il17rb.
  Il17rb activates the complex of Traf6 + Traf3ip2.
  The complex of Traf6 + Traf3ip2 indirectly activates Nfkb1/Rela and Fos group.

Genes:
  Il25 (110325941): interleukin-25 [K05493]
  Il17ra (110317009): interleukin-17 receptor A [K05164]
  Il17rb (110325872): interleukin-17 receptor B [K05165]
  Tradd (110337608): tumor necrosis factor receptor type 1-associated DEATH domain protein [K03171]
  Fadd (110333124): FAS-associated death domain protein [K02373]
  Casp3 (110336608): caspase-3 [K02187; EC 3.4.22.56]
  Casp8 (110321675): caspase-8 isoform X1 [K04398; EC 3.4.22.61]
  Traf3ip2 (110326346): adapter protein CIKS isoform X1 [K21124]
  Traf6 (110318382): TNF receptor-associated factor 6 [K03175; EC 2.3.2.27]
  Nfkb1 (110319789): nuclear factor NF-kappa-B p105 subunit isoform X1 [K02580]
  Rela (110317041): transcription factor p65 [K04735]
  Fos (110324365): proto-oncogene c-Fos isoform X1 [K04379]
  Fosb (110336826): protein fosB isoform X1 [K09029]
  Jun (110323252): transcription factor AP-1 [K04448]
  Jund (110336462): transcription factor jun-D [K04449]
  Fosl1 (110331035): fos-related antigen 1 isoform X1 [K04502]
  Il4 (110332760): interleukin-4 [K05430]
  Il5 (110332614): interleukin-5 [K05428]
  Il13 (110332737): interleukin-13 [K05435]
  Ccl17 (110337719): C-C motif chemokine 17 [K21083]
  110331925: C-C motif chemokine 11 [K16597]
  Il17a (110322586): interleukin-17A [K05489]
  Il17f (110322600): interleukin-17F [K05494]
  Il17rc (110316668): interleukin-17 receptor C isoform X1 [K05166]
  Traf3 (110324559): TNF receptor-associated factor 3 isoform X1 [K03174]
  Anapc5 (110339048): anaphase-promoting complex subunit 5 isoform X1 [K03352]
  Tnfaip3 (110338221): tumor necrosis factor alpha-induced protein 3 [K11859; EC 3.4.19.12]
  Hsp90aa1 (110324187): heat shock protein HSP 90-alpha [K04079]
  Hsp90b1 (110326056): endoplasmin [K09487]
  Tbk1 (110326206): serine/threonine-protein kinase TBK1 [K05410; EC 2.7.11.10]
  Tab2 (110338176): LOW QUALITY PROTEIN: TGF-beta-activated kinase 1 and MAP3K7-binding protein 2 [K04404]
  Tab3 (110313859): TGF-beta-activated kinase 1 and MAP3K7-binding protein 3 [K12793]
  Map3k7 (110338656): mitogen-activated protein kinase kinase kinase 7 isoform X1 [K04427; EC 2.7.11.25]
  Ikbkg (110313464): NF-kappa-B essential modulator isoform X1 [K07210]
  Chuk (110334538): inhibitor of nuclear factor kappa-B kinase subunit alpha [K04467; EC 2.7.11.10]
  Ikbkb (110336182): inhibitor of nuclear factor kappa-B kinase subunit beta isoform X1 [K07209; EC 2.7.11.10]
  Nfkbia (110324484): NF-kappa-B inhibitor alpha [K04734]
  Mapk11 (110334495): mitogen-activated protein kinase 11 isoform X1 [K04441; EC 2.7.11.24]
  Mapk13 (110337896): mitogen-activated protein kinase 13 [K04441; EC 2.7.11.24]
  Mapk14 (110337946): mitogen-activated protein kinase 14 isoform X1 [K04441; EC 2.7.11.24]
  Mapk12 (110334829): mitogen-activated protein kinase 12 isoform X1 [K04441; EC 2.7.11.24]
  Mapk10 (110330449): mitogen-activated protein kinase 10 isoform X1 [K04440; EC 2.7.11.24]
  Mapk9 (110332652): mitogen-activated protein kinase 9 isoform X1 [K04440; EC 2.7.11.24]
  Mapk8 (110325466): mitogen-activated protein kinase 8 isoform X1 [K04440; EC 2.7.11.24]
  Mapk1 (110329343): mitogen-activated protein kinase 1 isoform X1 [K04371; EC 2.7.11.24]
  Mapk3 (110320020): mitogen-activated protein kinase 3 isoform X1 [K04371; EC 2.7.11.24]
  Mapk6 (110327318): mitogen-activated protein kinase 6 [K06855; EC 2.7.11.24]
  Mapk4 (110333138): mitogen-activated protein kinase 4 [K06855; EC 2.7.11.24]
  Mapk7 (110331679): mitogen-activated protein kinase 7 isoform X1 [K04464; EC 2.7.11.24]
  Mapk15 (110335191): mitogen-activated protein kinase 15 [K19603; EC 2.7.11.24]
  Cebpb (110318878): CCAAT/enhancer-binding protein beta [K10048]
  Traf4 (110331517): TNF receptor-associated factor 4 [K09848]
  Ikbke (110321718): inhibitor of nuclear factor kappa-B kinase subunit epsilon isoform X1 [K07211; EC 2.7.11.10]
  Usp25 (110329573): ubiquitin carboxyl-terminal hydrolase 25 isoform X1 [K11849; EC 3.4.19.12]
  Traf5 (110322137): TNF receptor-associated factor 5 isoform X1 [K09849]
  Traf2 (110318405): TNF receptor-associated factor 2 isoform X1 [K03173; EC 2.3.2.27]
  Srsf1 (110331618): serine/arginine-rich splicing factor 1 isoform X1 [K12890]
  Elavl1 (110336401): ELAV-like protein 1 [K13088]
  Gsk3b (110329614): glycogen synthase kinase-3 beta isoform X1 [K03083; EC 2.7.11.26]
  110330904: growth-regulated alpha protein [K05505]
  110330924: C-X-C motif chemokine 3 [K05505]
  110330950: C-X-C motif chemokine 2 [K05505]
  Cxcl6 (110331003): C-X-C motif chemokine 6 [K05506]
  Cxcl10 (110330675): C-X-C motif chemokine 10 [K12671]
  110332475: C-C motif chemokine 12 [K14624]
  110331924: C-C motif chemokine 2 [K14624]
  Ccl20 (110322462): C-C motif chemokine 20 isoform X1 [K14625]
  Il6 (110317140): interleukin-6 [K05405]
  Tnf (110335791): tumor necrosis factor isoform X1 [K03156]
  Ptgs2 (110321554): prostaglandin G/H synthase 2 [K11987; EC 1.14.99.1]
  110315297: prostaglandin G/H synthase 2-like [K11987; EC 1.14.99.1]
  Csf3 (110332564): granulocyte colony-stimulating factor [K05423]
  Csf2 (110332438): granulocyte-macrophage colony-stimulating factor [K05427]
  110337034: beta-defensin 4-like [K21100]
  110336192: beta-defensin 3-like [K21100]
  110337095: beta-defensin 3 [K21100]
  Muc5ac (110325328): mucin-5AC [K13908]
  Muc5b (110328040): mucin-5B [K13908]
  S100a8 (110321024): protein S100-A8 [K21127]
  110315548: protein S100-A9-like [K21128]
  110315235: protein S100-A9-like [K21128]
  110320988: protein S100-A9 [K21128]
  Lcn2 (110319407): neutrophil gelatinase-associated lipocalin [K21129]
  110327208: interstitial collagenase B [K01388; EC 3.4.24.7]
  110327820: stromelysin-1 [K01394; EC 3.4.24.17]
  Mmp9 (110318332): matrix metalloproteinase-9 isoform X1 [K01403; EC 3.4.24.35]
  Mmp13 (110327961): collagenase 3 [K07994; EC 3.4.24.-]
  Il17c (110337747): interleukin-17C [K05491]
  Il17re (110316582): interleukin-17 receptor E isoform X1 [K05168]
  Il1b (110319321): interleukin-1 beta isoform X1 [K04519]
  Ifng (110326932): interferon gamma [K04687]
  Il17b (110333349): interleukin-17B [K05490]
  Il17d (110325617): interleukin-17D [K05492]

Name of this pathway: IL-17 signaling pathway - Mus pahari (shrew mouse)
KEGG pathway mpah04657
Class: Organismal Systems > Immune system

The interleukin 17 (IL-17) family, a subset of cytokines consisting of IL-17A-F, plays crucial roles in both acute and chronic inflammatory responses. IL-17A, the hallmark cytokine of the newly defined T helper 17 (TH17) cell subset, has important roles in protecting the host against extracellular pathogens, but also promotes inflammatory pathology in autoimmune disease, whereas IL-17F is mainly involved in mucosal host defense mechanisms. IL-17E (IL-25) is an amplifier of Th2 immune responses. IL-17C has biological functions similar to those of IL-17A. The functions of IL-17B and IL-17D remain largely elusive. The IL-17 family signals via their correspondent receptors and activates downstream pathways that include NF-kappaB, MAPKs and C/EBPs to induce the expression of antimicrobial peptides, cytokines and chemokines. The receptor proximal adaptor Act1 (an NF-kappaB activator 1) is considered as the master mediator in IL-17A signaling. It is likely that Act1 is a common signal adaptor also shared by other members mediated signalings in this family.

Related pathways:
  MAPK signaling pathway; Cytokine-cytokine receptor interaction; NF-kappa B signaling pathway; Apoptosis; Th17 cell differentiation
